Fatty acid beta-oxidation in Mycobacterium intracellulare ATCC 13950

Class: Lipid metabolism. Proteins placed by automatic annotation (unreviewed entries).

Member: 3-hydroxyacyl-CoA dehydrogenase (EC 1.1.1.35). Genes: OCU_08540 (H8IRZ8)
  a (3S)-3-hydroxyacyl-CoA + NAD(+) = a 3-oxoacyl-CoA + NADH + H(+) [RHEA:22432]
Other members. Genes: OCU_02570 (H8IKS0)
